EMBL GEMs Aminomonas paucivorans DSM 12260: Energy Metabolism
Organism: Aminomonas paucivorans DSM 12260
6 reactions and 7 genes.
The model file names no subsystems; reactions are grouped by the subsystem or pathway that their identifiers have in BiGG, VMH, KEGG or MetaCyc, so a group may be only a fragment of its pathway.

reaction | equation | compartment | EC | gene rule | PMID
Quinon:iron(III) oxidoreductase | 2 Fe3+ [extracellular space] + Ubiquinol [cytosol] -> 2 Fe2+ [extracellular space] + 2 H+ [extracellular space] + Ubiquinone [cytosol] | several | - | - | -
NADH dehydrogenase | 3 H+ [cytosol] + NADH [cytosol] + Ubiquinone [cytosol] -> NAD+ [cytosol] + 2 H+ [extracellular space] + Ubiquinol [cytosol] | several | - | WP_006299820.1 | -
Ferredoxin NADH linked hydrogenase | 3 H+ + NADH + Ferredoxin (reduced form 4:2) -> 2 H2 + NAD+ + Ferredoxin (oxidized form 4:2) | cytosol | - | WP_006299825.1 and WP_006299827.1 and WP_006299828.1 | -
Ferredoxin NADPH linked hydrogenase | 2 H2 + NADP+ + Ferredoxin (oxidized form 4:2) <-> 3 H+ + NADPH + Ferredoxin (reduced form 4:2) | cytosol | - | WP_006299825.1 and WP_006299827.1 and WP_006299828.1 | -
Rubredoxin oxidoreductase | NADH + 2 Rubredoxin oxidized -> H+ + NAD+ + 2 Rubredoxin reduced | cytosol | - | WP_006301219.1 and WP_006301656.1 | -
Rubredoxin oxygen reductase | 4 H+ + O2 + 4 Rubredoxin reduced -> 2 H2O + 4 Rubredoxin oxidized | cytosol | - | WP_006299983.1 and WP_006301219.1 | -

Genes: WP_006299825.1, WP_006299827.1, WP_006299828.1, WP_006299820.1, WP_006301219.1, WP_006301656.1, WP_006299983.1